# ORGLA09G0132500 targets

Organism: Oryza glaberrima
Source: PlantRegMap
Method: promoter motif matches that lie in conserved elements or pass the FunTFBS conservation filter

Targets with a functional binding site (FunTFBS) (404):
G15, ORGLA05G0114800, ORGLA12G0206600, EPlOGLG00000021694, ORGLA04G0072300, ORGLA04G0177500, ORGLA11G0030100, EPlOGLG00000031407, ORGLA04G0199300, EPlOGLG00000025933, EPlOGLG00000001976, ORGLA02G0313800, ORGLA10G0027700, EPlOGLG00000041184, ORGLA07G0044200, EPlOGLG00000024475, EPlOGLG00000021235, ORGLA03G0197700, ORGLA04G0261300, ORGLA03G0138600, ORGLA02G0278100, ORGLA10G0137100, EPlOGLG00000020655, EPlOGLG00000001972, ORGLA01G0026400,
EPlOGLG00000028854, ORGLA05G0146600, ORGLA01G0226300, ORGLA07G0039000, EPlOGLG00000041096, ORGLA07G0040000, ORGLA08G0073100, ORGLA02G0327900, ORGLA10G0135700, ORGLA07G0016300, ORGLA03G0379100, ORGLA10G0083000, EPlOGLG00000017751, EPlOGLG00000019402, ORGLA09G0058200, ORGLA06G0166900, ORGLA04G0240400, ORGLA06G0185100, ORGLA08G0181400, ORGLA10G0138100, EPlOGLG00000038895, ORGLA10G0142900, EPlOGLG00000002648, ORGLA03G0416600, ORGLA01G0296100,
EPlOGLG00000029376, ORGLA08G0064400, EPlOGLG00000006210, ORGLA02G0188400, ORGLA03G0061700, EPlOGLG00000038921, EPlOGLG00000030169, EPlOGLG00000006453, ORGLA01G0247000, ORGLA07G0015900, EPlOGLG00000030995, ORGLA08G0045500, EPlOGLG00000008391, ORGLA05G0057100, EPlOGLG00000019411, ORGLA11G0137900, ORGLA12G0090500, ORGLA12G0101800, ORGLA02G0030900, EPlOGLG00000025480, ORGLA01G0313600, ORGLA09G0068000, ORGLA04G0154500, EPlOGLG00000029753, ORGLA08G0133700,
ORGLA05G0052000, ORGLA06G0009400, ORGLA03G0156100, ORGLA10G0108500, EPlOGLG00000018823, ORGLA04G0136000, EPlOGLG00000032081, ORGLA03G0024500, EPlOGLG00000025219, EPlOGLG00000019043, ORGLA07G0036700, ORGLA01G0328900, EPlOGLG00000041063, ORGLA08G0126100, ORGLA04G0054200, ORGLA11G0207000, ORGLA05G0163200, ORGLA04G0089400, ORGLA02G0133900, ORGLA05G0193200, EPlOGLG00000032436, ORGLA08G0007700, ORGLA11G0153600, ORGLA03G0287700, ORGLA03G0318600,
EPlOGLG00000026780, ORGLA10G0107500, ORGLA05G0229800, ORGLA09G0040500, ORGLA02G0119400, ORGLA04G0256200, ORGLA12G0034400, ORGLA02G0278400, ORGLA06G0024400, EPlOGLG00000021609, ORGLA04G0110400, ORGLA10G0030000, ORGLA01G0155600, ORGLA02G0315500, EPlOGLG00000029760, ORGLA02G0046800, EPlOGLG00000021031, ORGLA05G0212000, ORGLA10G0120000, ORGLA07G0113500, ORGLA05G0107600, EPlOGLG00000004172, ORGLA08G0181100, ORGLA08G0064000, ORGLA06G0021500,
ORGLA12G0054900, EPlOGLG00000027298, ORGLA03G0270300, ORGLA01G0335000, EPlOGLG00000035931, ORGLA01G0383100, EPlOGLG00000006873, ORGLA06G0232600, ORGLA03G0337300, ORGLA06G0237600, ORGLA03G0178900, EPlOGLG00000008958, ORGLA04G0104100, ORGLA09G0035800, EPlOGLG00000015591, ORGLA05G0225900, ORGLA11G0099300, EPlOGLG00000031450, ORGLA07G0066400, ORGLA01G0129500, ORGLA11G0206300, EPlOGLG00000038904, ORGLA02G0040900, ORGLA05G0127400, ORGLA07G0181500,
EPlOGLG00000022004, EPlOGLG00000001810, EPlOGLG00000001521, ORGLA06G0080500, ORGLA12G0190500, ORGLA02G0127400, ORGLA10G0102000, EPlOGLG00000008257, ORGLA05G0226300, ORGLA01G0070100, ORGLA04G0048700, ORGLA12G0124100, ORGLA05G0134100, ORGLA07G0194800, EPlOGLG00000034705, ORGLA06G0018800, EPlOGLG00000003110, ORGLA08G0225500, ORGLA01G0251000, ORGLA02G0140400, EPlOGLG00000038523, ORGLA09G0114400, ORGLA08G0093400, EPlOGLG00000017676, ORGLA05G0191600,
ORGLA08G0016300, ORGLA01G0100800, ORGLA05G0164900, ORGLA12G0140000, EPlOGLG00000014349, ORGLA01G0367700, EPlOGLG00000040954, ORGLA05G0047700, ORGLA08G0093300, EPlOGLG00000027967, EPlOGLG00000039291, ORGLA09G0126200, ORGLA03G0382700, ORGLA11G0013500, EPlOGLG00000031467, ORGLA04G0230600, ORGLA01G0359600, ORGLA11G0041900, ORGLA12G0167600, ORGLA07G0215400, EPlOGLG00000032032, ORGLA02G0290700, EPlOGLG00000023950, ORGLA08G0234900, ORGLA07G0047600,
ORGLA07G0102000, ORGLA06G0192000, ORGLA07G0034900, ORGLA10G0150200, ORGLA05G0049900, ORGLA03G0152600, ORGLA08G0167500, ORGLA06G0023200, ORGLA01G0230100, ORGLA01G0059100, ORGLA01G0047500, EPlOGLG00000034794, ORGLA07G0015200, ORGLA10G0134400, EPlOGLG00000012874, ORGLA10G0100400, ORGLA08G0200700, ORGLA08G0109300, ORGLA06G0018700, ORGLA01G0214000, ORGLA10G0006600, ORGLA05G0209200, ORGLA05G0041300, ORGLA03G0078700, ORGLA01G0205000,
EPlOGLG00000000790, ORGLA11G0210400, ORGLA03G0024600, EPlOGLG00000001798, EPlOGLG00000031451, EPlOGLG00000032446, ORGLA04G0230700, ORGLA05G0219500, ORGLA07G0259300, ORGLA02G0158600, ORGLA08G0034300, EPlOGLG00000024572, ORGLA05G0025100, ORGLA12G0127900, ORGLA03G0152100, ORGLA06G0273600, ORGLA04G0139300, ORGLA10G0125700, EPlOGLG00000017257, ORGLA09G0157300, ORGLA07G0006900, ORGLA01G0039800, ORGLA11G0157700, ORGLA06G0083800, EPlOGLG00000028620,
EPlOGLG00000016841, ORGLA05G0071000, ORGLA10G0125100, EPlOGLG00000024980, EPlOGLG00000040330, ORGLA02G0233200, EPlOGLG00000010106, ORGLA05G0218400, ORGLA05G0041800, EPlOGLG00000027078, ORGLA11G0136800, ORGLA03G0410700, ORGLA05G0065700, ORGLA05G0017900, ORGLA04G0201300, ORGLA03G0199000, ORGLA05G0124800, ORGLA04G0018100, EPlOGLG00000032414, EPlOGLG00000029533, ORGLA07G0013100, ORGLA03G0363300, ORGLA02G0248700, ORGLA02G0040800, EPlOGLG00000014585,
EPlOGLG00000033096, ORGLA01G0115300, EPlOGLG00000028723, ORGLA02G0180300, ORGLA03G0131900, ORGLA07G0201800, EPlOGLG00000016661, ORGLA01G0048300, ORGLA09G0105900, EPlOGLG00000024440, ORGLA03G0356800, ORGLA01G0358700, ORGLA11G0130000, ORGLA06G0023500, ORGLA05G0077500, ORGLA10G0103000, ORGLA06G0153000, ORGLA02G0342800, ORGLA09G0003700, EPlOGLG00000018618, ORGLA05G0219000, ORGLA08G0112300, ORGLA03G0134700, ORGLA04G0080700, ORGLA05G0234900,
EPlOGLG00000035840, EPlOGLG00000001958, ORGLA10G0028300, ORGLA05G0012800, ORGLA03G0272400, ORGLA02G0219500, ORGLA08G0163100, ORGLA01G0010500, ORGLA02G0328600, ORGLA01G0325700, EPlOGLG00000029162, ORGLA01G0041900, EPlOGLG00000012156, ORGLA08G0079400, ORGLA12G0084600, ORGLA01G0303700, ORGLA08G0028800, ORGLA06G0021000, EPlOGLG00000000844, ORGLA06G0217700, EPlOGLG00000031587, ORGLA12G0130600, ORGLA06G0286300, ORGLA08G0064800, ORGLA05G0011800,
ORGLA02G0000700, EPlOGLG00000029303, ORGLA07G0078100, ORGLA01G0070200, ORGLA12G0044800, EPlOGLG00000027532, ORGLA07G0257800, EPlOGLG00000002811, ORGLA06G0024500, ORGLA06G0247300, ORGLA03G0046700, ORGLA07G0079900, EPlOGLG00000033703, ORGLA11G0071700, ORGLA02G0041000, ORGLA12G0043700, PFP-ALPHA, ORGLA09G0114900, EPlOGLG00000028722, EPlOGLG00000019403, ORGLA10G0048000, EPlOGLG00000016177, EPlOGLG00000010929, ORGLA04G0046700, EPlOGLG00000009616,
ORGLA01G0117000, EPlOGLG00000001687, ORGLA07G0028900, EPlOGLG00000001118, EPlOGLG00000032438, ORGLA06G0161600, EPlOGLG00000019740, EPlOGLG00000021126, ORGLA12G0061400, EPlOGLG00000023957, EPlOGLG00000031203, ORGLA05G0099000, ORGLA08G0022300, ORGLA01G0034700, EPlOGLG00000034927, ORGLA04G0074900, ORGLA05G0084400, ORGLA01G0347200, ORGLA10G0143900, ORGLA06G0009100, ORGLA03G0328500, ORGLA06G0067800, ORGLA12G0104600, ORGLA09G0129300, EPlOGLG00000004408,
ORGLA03G0157000, ORGLA06G0175000, ORGLA03G0199700, ORGLA11G0097600, ORGLA12G0200500, ORGLA01G0173400, ORGLA10G0027800, ORGLA03G0161800, ORGLA03G0332200, ORGLA07G0008800, ORGLA04G0154000, ORGLA11G0032100, EPlOGLG00000026314, EPlOGLG00000002439, ORGLA01G0233500, ORGLA01G0168300, ORGLA08G0019400, ORGLA02G0243400, ORGLA06G0057400, ORGLA07G0196600, EPlOGLG00000029769, EPlOGLG00000013829, EPlOGLG00000019676, ORGLA01G0337000, ORGLA03G0382600,
EPlOGLG00000010156, ORGLA02G0048600, EPlOGLG00000001815, ORGLA09G0122800

Targets with a motif in a conserved element (449):
EPlOGLG00000009720, EPlOGLG00000023087, ORGLA08G0183700, ORGLA01G0379900, ORGLA03G0223400, ORGLA06G0000300, ORGLA01G0367900, ORGLA01G0238800, ORGLA10G0012600, ORGLA03G0288500, EPlOGLG00000040406, ORGLA02G0160300, ORGLA07G0067700, ORGLA02G0006300, ORGLA07G0163400, ORGLA05G0059200, ORGLA04G0099700, ORGLA03G0366300, EPlOGLG00000014936, ORGLA07G0048000, ORGLA04G0173800, ORGLA03G0013700, ORGLA02G0317800, ORGLA03G0317400, ORGLA06G0191000,
EPlOGLG00000040526, EPlOGLG00000034254, ORGLA02G0081800, EPlOGLG00000029773, ORGLA03G0140100, ORGLA07G0259600, EPlOGLG00000010043, ORGLA10G0124600, ORGLA05G0145500, ORGLA07G0261600, ORGLA01G0012200, ORGLA02G0149700, ORGLA07G0147500, ORGLA01G0330700, ORGLA07G0019900, ORGLA07G0027800, ORGLA09G0109200, ORGLA06G0185200, ORGLA11G0089400, ORGLA08G0235200, ORGLA11G0071600, ORGLA08G0099600, ORGLA09G0166600, ORGLA08G0170700, ORGLA08G0077000,
ORGLA05G0206700, EPlOGLG00000028898, ORGLA05G0245700, ORGLA06G0229400, ORGLA07G0153200, ORGLA09G0024500, ORGLA09G0039300, ORGLA11G0181600, EPlOGLG00000019877, EPlOGLG00000037187, EPlOGLG00000017381, ORGLA07G0024000, ORGLA08G0219900, ORGLA11G0151600, ORGLA01G0098300, ORGLA12G0021000, ORGLA10G0126500, ORGLA03G0071400, ORGLA01G0319100, ORGLA01G0094300, ORGLA08G0081100, EPlOGLG00000019878, EPlOGLG00000010468, EPlOGLG00000038635, ORGLA03G0053400,
ORGLA10G0128300, ORGLA02G0166300, ORGLA10G0123700, ORGLA01G0182300, EPlOGLG00000012609, ORGLA08G0035700, ORGLA10G0128800, ORGLA11G0138500, EPlOGLG00000011128, ORGLA06G0037700, ORGLA09G0157900, ORGLA01G0004700, EPlOGLG00000039044, ORGLA12G0008100, ORGLA07G0120800, ORGLA01G0251200, ORGLA01G0316500, ORGLA01G0117700, ORGLA06G0071200, ORGLA03G0012800, ORGLA04G0184400, ORGLA12G0159100, EPlOGLG00000039801, ORGLA05G0107100, ORGLA09G0124300,
ORGLA01G0374300, EPlOGLG00000013615, ORGLA01G0197800, ORGLA09G0029100, EPlOGLG00000014105, ORGLA10G0021100, ORGLA02G0224800, ORGLA08G0140800, EPlOGLG00000018631, ORGLA04G0156400, ORGLA01G0251300, ORGLA08G0230900, EPlOGLG00000017240, ORGLA07G0243900, ORGLA02G0278200, ORGLA01G0161300, ORGLA04G0224800, EPlOGLG00000003170, EPlOGLG00000032452, ORGLA06G0161500, EPlOGLG00000023238, ORGLA12G0049400, ORGLA11G0032200, ORGLA06G0264700, ORGLA07G0173700,
EPlOGLG00000023617, ORGLA09G0134600, ORGLA09G0152100, ORGLA03G0081000, ORGLA12G0115000, EPlOGLG00000002543, EPlOGLG00000041051, EPlOGLG00000035954, ORGLA05G0053000, ORGLA04G0225000, ORGLA03G0069600, ORGLA04G0120900, EPlOGLG00000037555, ORGLA03G0163700, ORGLA03G0128600, ORGLA07G0151400, EPlOGLG00000001194, ORGLA03G0278000, EPlOGLG00000018868, ORGLA09G0167200, ORGLA04G0240200, ORGLA06G0194700, ORGLA07G0158000, ORGLA02G0058200, ORGLA11G0124600,
EPlOGLG00000029774, ORGLA04G0090000, ORGLA09G0089800, ORGLA08G0234100, ORGLA07G0112600, EPlOGLG00000028234, ORGLA01G0161200, ORGLA09G0075700, ORGLA11G0077400, ORGLA06G0006800, ORGLA05G0139500, ORGLA03G0217800, ORGLA12G0134200, ORGLA03G0265200, ORGLA09G0054700, ORGLA02G0305300, EPlOGLG00000038622, EPlOGLG00000007787, EPlOGLG00000002268, ORGLA09G0057300, ORGLA04G0212500, EPlOGLG00000024814, ORGLA02G0177200, ORGLA07G0259500, ORGLA05G0171300,
ORGLA01G0044100, ORGLA03G0253500, ORGLA01G0350500, ORGLA09G0151900, ORGLA05G0020100, ORGLA03G0352000, EPlOGLG00000011055, ORGLA08G0125300, EPlOGLG00000006140, EPlOGLG00000008021, ORGLA01G0041000, ORGLA05G0210600, ORGLA05G0206600, ORGLA05G0048400, ORGLA08G0140500, EPlOGLG00000003479, ORGLA08G0010700, ORGLA10G0128200, ORGLA01G0361100, ORGLA02G0143400, ORGLA08G0019000, EPlOGLG00000028484, ORGLA03G0141300, ORGLA07G0072800, ORGLA01G0262700,
ORGLA09G0095500, ORGLA06G0165500, EPlOGLG00000032711, EPlOGLG00000040523, ORGLA02G0196000, ORGLA05G0154100, ORGLA07G0069300, ORGLA05G0225800, ORGLA05G0135100, ORGLA09G0102500, ORGLA03G0004000, ORGLA03G0140000, ORGLA08G0007400, ORGLA10G0073000, EPlOGLG00000003019, ORGLA03G0074300, ORGLA03G0368100, ORGLA08G0018000, ORGLA08G0020100, ORGLA12G0068700, ORGLA07G0071600, EPlOGLG00000022297, ORGLA03G0301900, EPlOGLG00000017099, ORGLA05G0180700,
EPlOGLG00000003874, EPlOGLG00000032666, ORGLA05G0199600, ORGLA04G0136500, ORGLA07G0189900, EPlOGLG00000000957, ORGLA08G0144400, ORGLA03G0049700, ORGLA11G0105600, ORGLA02G0097400, ORGLA01G0318800, ORGLA12G0189500, ORGLA03G0022400, EPlOGLG00000009245, ORGLA03G0375300, ORGLA07G0210500, ORGLA11G0050900, EPlOGLG00000018874, ORGLA04G0238600, ORGLA07G0165800, ORGLA09G0054100, ORGLA11G0135000, ORGLA06G0121600, ORGLA03G0121800, EPlOGLG00000037554,
EPlOGLG00000012163, ORGLA02G0299500, EPlOGLG00000027789, EPlOGLG00000003756, ORGLA05G0169900, EPlOGLG00000014106, EPlOGLG00000024592, ORGLA08G0001800, ORGLA08G0139800, EPlOGLG00000000956, EPlOGLG00000024681, ORGLA03G0026500, EPlOGLG00000039996, ORGLA06G0076300, ORGLA12G0080100, ORGLA05G0011400, ORGLA05G0238200, ORGLA02G0069400, ORGLA07G0053600, ORGLA03G0370900, EPlOGLG00000041085, ORGLA04G0173700, EPlOGLG00000024431, ORGLA01G0171600, ORGLA09G0125700,
ORGLA03G0062500, ORGLA03G0392500, ORGLA08G0193700, ORGLA09G0114600, ORGLA12G0201700, EPlOGLG00000016156, ORGLA02G0330400, ORGLA12G0148900, ORGLA07G0175200, EPlOGLG00000020420, ORGLA08G0157300, ORGLA05G0174200, ORGLA06G0039700, ORGLA12G0128100, EPlOGLG00000001834, ORGLA02G0045400, EPlOGLG00000001677, ORGLA01G0230400, ORGLA03G0141400, ORGLA02G0185800, ORGLA03G0130600, ORGLA10G0126200, ORGLA12G0150600, ORGLA07G0044000, EPlOGLG00000010037,
ORGLA05G0246000, ORGLA03G0107100, ORGLA10G0061600, ORGLA11G0056300, EPlOGLG00000011894, ORGLA07G0045900, ORGLA12G0141500, ORGLA03G0146600, ORGLA07G0021200, ORGLA01G0051700, ORGLA03G0277500, ORGLA05G0013500, ORGLA01G0335500, ORGLA04G0085000, EPlOGLG00000018791, ORGLA05G0234200, EPlOGLG00000007221, EPlOGLG00000012943, EPlOGLG00000011348, EPlOGLG00000022233, ORGLA03G0288400, ORGLA04G0086800, ORGLA01G0336400, ORGLA10G0139600, ORGLA07G0157000,
EPlOGLG00000011208, ORGLA05G0145700, EPlOGLG00000032450, ORGLA03G0064200, EPlOGLG00000030086, ORGLA09G0087900, EPlOGLG00000032107, ORGLA05G0104700, ORGLA01G0264200, ORGLA05G0111200, ORGLA01G0267300, ORGLA09G0048600, ORGLA04G0005100, ORGLA02G0054100, ORGLA10G0136300, ORGLA07G0050500, ORGLA05G0198200, EPlOGLG00000032430, ORGLA04G0122300, ORGLA07G0164500, ORGLA08G0014400, ORGLA10G0011800, ORGLA01G0204700, ORGLA03G0321000, ORGLA01G0360000,
ORGLA12G0114300, EPlOGLG00000021774, ORGLA05G0201900, ORGLA02G0205400, ORGLA03G0337500, ORGLA08G0147200, ORGLA09G0154900, ORGLA03G0069500, ORGLA11G0071400, ORGLA03G0317300, ORGLA02G0179100, ORGLA03G0056700, ORGLA02G0054400, ORGLA06G0001000, ORGLA07G0195900, ORGLA01G0090000, EPlOGLG00000032479, ORGLA07G0130600, ORGLA07G0052100, ORGLA06G0088400, ORGLA03G0328100, ORGLA11G0222000, ORGLA06G0192200, ORGLA06G0226400, EPlOGLG00000024912,
ORGLA02G0155600, EPlOGLG00000016443, ORGLA08G0004700, EPlOGLG00000012760, EPlOGLG00000018705, ORGLA01G0262800, ORGLA03G0417400, EPlOGLG00000021299, EPlOGLG00000021294, ORGLA03G0198600, ORGLA11G0062100, ORGLA06G0290900, ORGLA03G0130300, ORGLA01G0361200, ORGLA07G0012900, ORGLA05G0193100, ORGLA11G0141500, ORGLA03G0363700, ORGLA03G0134200, ORGLA02G0103400, EPlOGLG00000022055, EPlOGLG00000008250, ORGLA03G0411500, EPlOGLG00000017201, EPlOGLG00000012142,
ORGLA04G0163400, ORGLA09G0165000, ORGLA11G0202500, ORGLA08G0085500, EPlOGLG00000014177, ORGLA12G0201300, EPlOGLG00000018252, ORGLA02G0300000, ORGLA05G0147500, ORGLA09G0075900, EPlOGLG00000011117, ORGLA03G0130200, ORGLA05G0139300, ORGLA01G0059700, EPlOGLG00000011411, ORGLA03G0340400, ORGLA03G0016700, ORGLA07G0189100, EPlOGLG00000015867, ORGLA05G0208700, ORGLA10G0083500, ORGLA03G0322600, ORGLA02G0293500, ORGLA02G0143300, ORGLA05G0032300,
ORGLA03G0009000, EPlOGLG00000018489, EPlOGLG00000019249, ORGLA08G0183500, ORGLA10G0115400, ORGLA02G0326700, EPlOGLG00000023037, ORGLA01G0365900, ORGLA04G0049000, ORGLA01G0197100, ORGLA01G0138500, EPlOGLG00000036333, ORGLA01G0324800, ORGLA12G0151700, ORGLA01G0197300, ORGLA03G0318800, ORGLA06G0153100, ORGLA05G0110300, ORGLA12G0034500, ORGLA03G0374000, EPlOGLG00000011726, ORGLA01G0333200, ORGLA07G0161000, EPlOGLG00000034761
